Bacteroides ovatus BFG-126
==========================

Carbohydrate-active enzymes of this genome, by CAZy family (locus or protein name [GenBank protein]).
Taxonomy ID: 28116
Lineage: cellular organisms; Bacteria; Pseudomonadati; FCB group; Bacteroidota/Chlorobiota group; Bacteroidota; Bacteroidia; Bacteroidales; Bacteroidaceae; Bacteroides
Glycoside Hydrolases (GH) in 204 proteins; GlycosylTransferases (GT) in 79 proteins; Polysaccharide Lyases (PL) in 23 proteins; Carbohydrate Esterases (CE) in 30 proteins; Carbohydrate-Binding Modules (CBM) in 21 proteins

GH2
  NXW74_04640 (fragment) [UVR10327.1]
  NXW74_04720 [UVR10338.1]
  NXW74_19270 [UVR08368.1]
  NXW74_10885 [UVR11295.1]
  NXW74_08765 [UVR10972.1]
  NXW74_23495 [UVR09026.1]
  NXW74_04645 (fragment) [UVR10328.1]
  NXW74_13640 [UVR07423.1]
  NXW74_20605 [UVR08587.1]
  NXW74_19370 [UVR08383.1]
  NXW74_04650 (fragment) [UVR10329.1]
  NXW74_06790 [UVR10665.1]
  NXW74_15405 [UVR07727.1]
  NXW74_11255 [UVR11351.1]
  NXW74_11725 [UVR11426.1]
GH2+CBMnc
  NXW74_00465 [UVR09686.1]
GH3
  NXW74_08190 [UVR10884.1]
  NXW74_07540 (BglX) [UVR10783.1]
  NXW74_05630 [UVR10477.1]
  NXW74_08285 [UVR10896.1]
  NXW74_05255 [UVR10421.1]
  NXW74_08100 (BglX) [UVR10872.1]
  NXW74_01065 (BglX) [UVR09781.1]
  NXW74_05195 (BglX) [UVR10414.1]
  NXW74_23800 [UVR09077.1]
GH5
  NXW74_04735 [UVR10340.1]
  NXW74_04635 [UVR10326.1]
  NXW74_01060 [UVR09780.1]
  NXW74_04655 [UVR10330.1]
  NXW74_01115 [UVR09788.1]
  NXW74_04615 [UVR11611.1]
GH10
  NXW74_08350 [UVR10906.1]
  NXW74_24945 [UVR09266.1]
GH10+CBM4+CBM4+GH10
  NXW74_24960 [UVR09268.1]
GH13
  NXW74_24985 (PulA) [UVR09272.1]
  NXW74_20505 [UVR11703.1]
  NXW74_08810 [UVR10980.1]
GH15
  NXW74_01010 [UVR09775.1]
GH16
  NXW74_01710 [UVR09888.1]
  NXW74_05235 [UVR10419.1]
GH18
  NXW74_24840 [UVR09246.1]
  NXW74_18820 [UVR08292.1]
  NXW74_14185 (fragment) [UVR07521.1]
  NXW74_04900 [UVR10369.1]
  NXW74_14180 (fragment) [UVR07520.1]
  NXW74_05795 [UVR10507.1]
  NXW74_10555 [UVR11244.1]
  NXW74_10520 (fragment) [UVR11237.1]
  NXW74_08990 [UVR11009.1]
  NXW74_12980 [UVR07319.1]
  NXW74_13000 [UVR07322.1]
GH20
  NXW74_16780 [UVR07938.1]
  NXW74_26320 [UVR09486.1]
  NXW74_08715 [UVR10963.1]
  NXW74_12175 (fragment) [UVR11495.1]
  NXW74_12180 (fragment) [UVR11657.1]
  NXW74_01110 [UVR09787.1]
  NXW74_24815 [UVR09241.1]
  NXW74_26325 [UVR09487.1]
  NXW74_22060 [UVR08803.1]
  NXW74_05815 [UVR10510.1]
GH23
  NXW74_12800 [UVR07289.1]
  NXW74_15615 [UVR07760.1]
GH23+CBM50
  NXW74_10615 [UVR11252.1]
GH24
  NXW74_18545 [UVR08244.1]
GH25
  NXW74_15975 [UVR07811.1]
GH27
  NXW74_01590 [UVR09868.1]
GH28
  NXW74_11150 [UVR11338.1]
  NXW74_18900 [UVR08306.1]
  NXW74_11440 [UVR11376.1]
  NXW74_15240 [UVR07700.1]
  NXW74_11275 [UVR11353.1]
  NXW74_09150 [UVR11032.1]
  NXW74_11245 [UVR11350.1]
  NXW74_15300 [UVR07711.1]
GH29
  NXW74_25745 [UVR09395.1]
  NXW74_24805 [UVR09240.1]
GH30
  NXW74_08410 (fragment) [UVR10915.1]
  NXW74_08355 [UVR10907.1]
  NXW74_06540 [UVR10624.1]
GH31
  NXW74_16155 [UVR07839.1]
  NXW74_04725 [UVR10339.1]
  NXW74_09265 [UVR11050.1]
  NXW74_04255 [UVR10276.1]
  NXW74_08295 [UVR10898.1]
GH32
  NXW74_25415 [UVR09344.1]
  NXW74_25410 [UVR09343.1]
  NXW74_25445 [UVR09349.1]
GH33
  NXW74_23815 [UVR09080.1]
GH35
  NXW74_06580 [UVR10629.1]
  NXW74_05685 [UVR10488.1]
GH36
  NXW74_06765 [UVR10660.1]
GH36+GH173
  NXW74_06755 [UVR10658.1]
GH38
  NXW74_10875 [UVR11294.1]
GH43
  NXW74_07825 [UVR10827.1]
  NXW74_08665 [UVR10954.1]
  NXW74_05440 [UVR10447.1]
  NXW74_01080 [UVR09782.1]
  NXW74_05390 [UVR10442.1]
  NXW74_07820 [UVR10826.1]
  NXW74_08375 (fragment) [UVR10909.1]
  NXW74_24940 [UVR09265.1]
  NXW74_18885 [UVR08304.1]
  NXW74_07505 [UVR10776.1]
  NXW74_08615 [UVR10946.1]
  NXW74_04260 [UVR10277.1]
GH43+CBM6
  NXW74_08315 [UVR10901.1]
  NXW74_08380 (fragment) [UVR10910.1]
GH43+CBM91
  NXW74_08290 [UVR10897.1]
  NXW74_11535 [UVR11393.1]
  NXW74_04740 [UVR10341.1]
  NXW74_15445 [UVR07735.1]
GH50
  NXW74_09250 [UVR11048.1]
  NXW74_00460 [UVR11742.1]
  NXW74_00455 [UVR09685.1]
GH51
  NXW74_08620 [UVR10947.1]
GH53
  NXW74_00365 (fragment) [UVR11741.1]
  NXW74_05615 [UVR10476.1]
GH57
  NXW74_11845 [UVR11443.1]
GH66
  NXW74_05345 [UVR10437.1]
GH67
  NXW74_24935 [UVR09264.1]
GH73
  NXW74_14645 [UVR07603.1]
GH73+CBM50
  NXW74_24245 [UVR09148.1]
GH76
  NXW74_26955 [UVR09586.1]
  NXW74_10300 [UVR11205.1]
  NXW74_09355 (fragment) [UVR11062.1]
  NXW74_06410 [UVR10600.1]
  NXW74_09350 (fragment) [UVR11061.1]
  NXW74_09315 [UVR11644.1]
  NXW74_07865 [UVR10832.1]
GH78
  NXW74_18895 [UVR08305.1]
  NXW74_05570 [UVR10470.1]
  NXW74_06795 [UVR10666.1]
  NXW74_19160 [UVR08351.1]
GH88
  NXW74_06885 [UVR10679.1]
  NXW74_05725 [UVR10495.1]
  NXW74_05325 [UVR10435.1]
  NXW74_09750 [UVR11114.1]
  NXW74_15450 [UVR07736.1]
  NXW74_13540 [UVR07408.1]
GH89
  NXW74_12195 [UVR11498.1]
  NXW74_03415 [UVR10146.1]
  NXW74_16685 [UVR07925.1]
GH92
  NXW74_10590 [UVR11649.1]
  NXW74_09325 [UVR11057.1]
  NXW74_07875 [UVR10834.1]
  NXW74_01725 [UVR09891.1]
  NXW74_09300 [UVR11055.1]
  NXW74_10955 [UVR11306.1]
  NXW74_10350 [UVR11648.1]
GH95
  NXW74_09110 [UVR11643.1]
  NXW74_05780 [UVR10504.1]
GH97
  NXW74_01055 [UVR09779.1]
  NXW74_16700 (fragment) [UVR07926.1]
  NXW74_21165 [UVR08671.1]
  NXW74_16690 (fragment) [UVR11689.1]
  NXW74_08300 [UVR10899.1]
  NXW74_08625 [UVR10948.1]
  NXW74_13255 [UVR07364.1]
  NXW74_16715 [UVR07929.1]
GH98+CBM35
  NXW74_08360 [UVR10908.1]
GH105
  NXW74_11360 [UVR11363.1]
  NXW74_11505 [UVR11387.1]
  NXW74_03685 [UVR10188.1]
  NXW74_18930 [UVR08308.1]
  NXW74_04825 [UVR10357.1]
GH106
  NXW74_11230 [UVR11348.1]
  NXW74_10900 [UVR11297.1]
GH109
  NXW74_11735 [UVR11654.1]
GH115
  NXW74_08455 [UVR10924.1]
GH123
  NXW74_02290 [UVR09971.1]
GH125
  NXW74_06405 [UVR10599.1]
GH127
  NXW74_19150 [UVR08349.1]
GH130
  NXW74_18845 [UVR08297.1]
  NXW74_05860 [UVR10519.1]
GH133
  NXW74_11835 [UVR11441.1]
GH138
  NXW74_19240 [UVR08365.1]
GH139
  NXW74_19365 [UVR08382.1]
GH140
  NXW74_04665 (fragment) [UVR10332.1]
  NXW74_04660 (fragment) [UVR10331.1]
GH141
  NXW74_16150 [UVR07838.1]
  NXW74_19155 [UVR08350.1]
GH144
  NXW74_08095 [UVR10871.1]
  NXW74_05690 [UVR10489.1]
GH146
  NXW74_16195 [UVR07845.1]
GH147
  NXW74_00330 [UVR09665.1]
  NXW74_13670 [UVR07428.1]
GH154
  NXW74_08655 [UVR10952.1]
GH163
  NXW74_06620 [UVR10636.1]
  NXW74_18835 [UVR08295.1]
GH165
  NXW74_19205 [UVR08359.1]
  NXW74_19190 [UVR08356.1]
  NXW74_19195 [UVR08357.1]
GH171
  NXW74_27100 [UVR09608.1]
GH172
  NXW74_04610 [UVR10323.1]
GH173
  NXW74_06775 [UVR10662.1]
GHnc
  NXW74_22670 [UVR08900.1]
  NXW74_03510 (fragment) [UVR10162.1]
  NXW74_03505 (fragment) [UVR10161.1]
GT1
  NXW74_15800 [UVR07787.1]
  NXW74_23735 [UVR09065.1]
GT2
  NXW74_15880 [UVR07798.1]
  NXW74_16430 [UVR07884.1]
  NXW74_07020 [UVR10703.1]
  NXW74_08710 [UVR10962.1]
  NXW74_18060 [UVR08160.1]
  NXW74_07040 (fragment) [UVR10706.1]
  NXW74_23045 [UVR08957.1]
  NXW74_13750 (fragment) [UVR07441.1]
  NXW74_16335 [UVR07869.1]
  NXW74_03985 [UVR11606.1]
  NXW74_00040 [UVR11739.1]
  NXW74_08495 [UVR10929.1]
  NXW74_17980 [UVR08145.1]
  NXW74_07045 [UVR10707.1]
  NXW74_07105 [UVR10718.1]
  NXW74_16370 [UVR07876.1]
  NXW74_21550 [UVR08723.1]
  NXW74_20790 [UVR08617.1]
  NXW74_03995 [UVR10237.1]
  NXW74_07050 [UVR10708.1]
  NXW74_18065 [UVR08161.1]
  NXW74_16425 [UVR07883.1]
  NXW74_13220 [UVR07358.1]
  NXW74_07035 (fragment) [UVR10705.1]
  NXW74_04035 [UVR10242.1]
  NXW74_03960 [UVR10231.1]
  NXW74_17970 [UVR08143.1]
GT3
  NXW74_22720 [UVR08907.1]
GT4
  NXW74_07000 [UVR10699.1]
  NXW74_21560 (fragment) [UVR08725.1]
  NXW74_20760 [UVR08611.1]
  NXW74_13775 [UVR07445.1]
  NXW74_20745 [UVR08608.1]
  NXW74_06980 [UVR10695.1]
  NXW74_03940 [UVR10227.1]
  NXW74_17985 [UVR08146.1]
  NXW74_16415 [UVR07882.1]
  NXW74_15840 (fragment) [UVR07792.1]
  NXW74_23010 [UVR08951.1]
  NXW74_20750 [UVR08609.1]
  NXW74_03950 [UVR10229.1]
  NXW74_13790 [UVR07448.1]
  NXW74_03945 [UVR10228.1]
  NXW74_11840 [UVR11442.1]
  NXW74_13760 [UVR07443.1]
  NXW74_16410 [UVR07881.1]
  NXW74_16365 [UVR07875.1]
  NXW74_23030 [UVR08954.1]
  NXW74_20720 [UVR08603.1]
  NXW74_13785 [UVR07447.1]
  NXW74_21565 [UVR08726.1]
GT6
  NXW74_07060 [UVR10710.1]
GT8
  NXW74_03980 [UVR10235.1]
GT9
  NXW74_06985 [UVR10696.1]
GT11
  NXW74_13770 [UVR07444.1]
  NXW74_07055 [UVR10709.1]
GT14
  NXW74_03970 [UVR10233.1]
  NXW74_03965 [UVR10232.1]
GT20
  NXW74_01005 [UVR09774.1]
GT28
  NXW74_07435 (MurG) [UVR11629.1]
GT30
  NXW74_02270 [UVR09968.1]
GT32
  NXW74_16390 [UVR07879.1]
  NXW74_03975 [UVR10234.1]
GT51
  NXW74_01520 [UVR09855.1]
  NXW74_17315 (MtgA) [UVR08032.1]
  NXW74_18990 [UVR08319.1]
  NXW74_20675 [UVR08596.1]
GT101
  NXW74_17995 [UVR08148.1]
GT119
  NXW74_07440 [UVR10768.1]
  NXW74_09505 (RodA) [UVR11089.1]
GT121
  NXW74_07975 [UVR10851.1]
GT129
  NXW74_03955 [UVR10230.1]
GTnc
  NXW74_18005 [UVR08150.1]
  NXW74_07030 [UVR10704.1]
  NXW74_21585 [UVR08730.1]
  NXW74_06975 [UVR10694.1]
  NXW74_21580 [UVR08729.1]
PL1
  NXW74_18875 [UVR08302.1]
  NXW74_19380 [UVR08384.1]
  NXW74_11050 [UVR11319.1]
  NXW74_09090 (fragment) [UVR11022.1]
  NXW74_11055 [UVR11320.1]
  NXW74_11105 [UVR11329.1]
  NXW74_11090 [UVR11326.1]
PL8
  NXW74_06895 [UVR10681.1]
PL10
  NXW74_00525 (PelA) [UVR09695.1]
PL11
  NXW74_11355 [UVR11362.1]
PL12
  NXW74_13535 [UVR07407.1]
  NXW74_20730 (fragment) [UVR08605.1]
PL13
  NXW74_13685 [UVR07430.1]
PL15
  NXW74_09780 [UVR11120.1]
  NXW74_09760 [UVR11116.1]
PL26
  NXW74_11335 [UVR11359.1]
PL29
  NXW74_06920 [UVR10685.1]
PL35
  NXW74_05735 [UVR10497.1]
  NXW74_05730 [UVR10496.1]
PL40
  NXW74_15210 [UVR07695.1]
PL42
  NXW74_08670 [UVR10955.1]
PLnc
  NXW74_05320 [UVR10434.1]
  NXW74_05300 [UVR10430.1]
CE4
  NXW74_10170 [UVR11182.1]
  NXW74_06145 [UVR10561.1]
CE7
  NXW74_01640 [UVR09877.1]
  NXW74_03670 [UVR10187.1]
  NXW74_06705 (fragment) [UVR10648.1]
  NXW74_09050 (fragment) [UVR11016.1]
  NXW74_09055 (fragment) [UVR11017.1]
CE8
  NXW74_11145 [UVR11337.1]
  NXW74_09140 [UVR11031.1]
  NXW74_09105 (fragment) [UVR11025.1]
  NXW74_11030 [UVR11316.1]
  NXW74_09100 (fragment) [UVR11024.1]
  NXW74_11060 [UVR11321.1]
CE9
  NXW74_21200 (NagA) [UVR08675.1]
  NXW74_21205 (NagA) [UVR08676.1]
CE11
  NXW74_11610 [UVR11404.1]
CE12+CE12
  NXW74_11345 [UVR11361.1]
CE12+CE8
  NXW74_11035 [UVR11317.1]
CE20
  NXW74_05720 [UVR10494.1]
  NXW74_04690 [UVR10334.1]
  NXW74_16655 [UVR07920.1]
  NXW74_08460 (fragment) [UVR10925.1]
  NXW74_19360 [UVR08381.1]
  NXW74_08465 (fragment) [UVR10926.1]
  NXW74_07530 [UVR10781.1]
  NXW74_05290 [UVR10428.1]
  NXW74_10945 [UVR11305.1]
CE20+GH105
  NXW74_11385 [UVR11366.1]
CEnc
  NXW74_09275 [UVR11051.1]
CBM6
  NXW74_15255 (fragment) [UVR07703.1]
CBM20+CBM20+GH77
  NXW74_00020 [UVR09616.1]
CBM35
  NXW74_01595 [UVR09869.1]
CBM50
  NXW74_19620 [UVR08420.1]
  NXW74_10025 [UVR11160.1]
CBM61+GH53
  NXW74_00370 (fragment) [UVR09671.1]
CBM98+CBM48+GH13
  NXW74_08780 [UVR10975.1]
CBMnc
  NXW74_11485 (fragment) [UVR11384.1]
  NXW74_07920 [UVR10840.1]